Organism: Quercus lobata
Source: MapMan bin assignment (PLAZA 5.0)

Genes assigned to this bin (2):
- QL04p006235
- QL04p006260

MapMan bin: Secondary metabolism > terpenoids > carotenoid biosynthesis > apocarotenoids > class-CCD1 carotenoid cleavage dioxygenase
Identifier: 9.1.6.3.1
Parent bin: Secondary metabolism > terpenoids > carotenoid biosynthesis > apocarotenoids
